One subsystem of 10181 (GEMsforTrophicLevels), a genome-scale metabolic model of Heterocephalus glaber: 56 reactions and 65 genes.

reaction | equation | compartment | EC | gene rule | PMID
3Alpha, 7Alpha, 12Alpha-Trihydroxy-5Beta-Cholest-24-Enoyl Coenzyme A Hydratase | 3alpha,7alpha,12alpha-trihydroxy-5beta-cholest-24-enoyl-CoA + H2O => (24R,25R)3alpha,7alpha,12alpha,24-tetrahydroxy-5beta-cholestanoyl-CoA | mitochondria | 4.2.1.107 | (Acaa1 or LOC101714191) and (ENSHGLG00000002951 or Hsd17b4) and Ehhadh | 10709654
3-Hydroxyacyl Coenzyme A Dehydrogenase | (24R,25R)3alpha,7alpha,12alpha,24-tetrahydroxy-5beta-cholestanoyl-CoA + NAD+ <=> 3alpha,7alpha,12alpha-trihydroxy-5beta-24-oxocholestanoyl-CoA + H+ + NADH | mitochondria | 1.1.1.35, 1.1.1.211 | Hadh and Hsd17b10 and Hadha | 10709654
HMR_1920 | cholesterol-sulfate + H2O => cholesterol + H+ + sulfate | cytosol | 3.1.6.2 | Sts | 1606923, 10049998
HMR_1924 | cholesterol + STAR => cholesterol-STAR | cytosol | - | Stard8 or ENSHGLG00000006332 or Star or Stard10 or Stard7 or Stard4 or Stard5 or Stard13 | 15897605
HMR_1932 | cholesterol + 2 H+ + O2 + 2 reduced adrenal ferredoxin => 20-hydroxycholesterol + H2O + 2 oxidized adrenal ferredoxin | cytosol | 1.14.15.6 | Cyp11a1 | -
HMR_1933 | 20-hydroxycholesterol + H+ + NADPH + O2 => 17alpha,20alpha-dihydroxycholesterol + H2O + NADP+ | cytosol | 1.14.99.9 | Cyp17a1 | -
HMR_1934 | 17alpha,20alpha-dihydroxycholesterol + 4 H+ + 2 O2 + 4 reduced adrenal ferredoxin => 17alpha-hydroxypregnenolone + 3 H2O + isocaproic-aldehyde + 4 oxidized adrenal ferredoxin | cytosol | 1.14.15.6 | Cyp11a1 | -
HMR_1931 | H+ + isocaproic-aldehyde + NADPH => 4-methylpentan-1-ol + NADP+ | cytosol | 1.1.1.21 | LOC101705915 or LOC101706493 or LOC101720124 | 8645003
HMR_1935 | 20-hydroxycholesterol + 2 H+ + O2 + 2 reduced adrenal ferredoxin => 20alpha,22beta dihydroxycholesterol + H2O + 2 oxidized adrenal ferredoxin | cytosol | 1.14.15.6 | Cyp11a1 | -
HMR_1926 | cholesterol-STAR => cholesterol + STAR | mitochondria | - | - | 16973755
HMR 1927 | cholesterol + H+ + NADPH + O2 => 22beta-hydroxycholesterol + H2O + NADP+ | mitochondria | 1.14.13.- | Coq6 or Cyp4v2 or Cyp2e1 | 9578606, 3024157
22Beta-Hydroxycholesterol:Oxygen Oxidoreductase (Side-Chain-Cleaving) | 22beta-hydroxycholesterol + H+ + NADPH + O2 => 20alpha,22beta dihydroxycholesterol + H2O + NADP+ | mitochondria | 1.14.15.16 | Cyp11a1 | 3024157, 9578606
20Alpha, 22Beta-Dihydroxycholesterol, Ferredoxin:Oxygen Oxidoreductase (Side-Chain-Cleaving) | 20alpha,22beta dihydroxycholesterol + H+ + NADPH + O2 => 2 H2O + isocaproic-aldehyde + NADP+ + pregnenolone | mitochondria | 1.14.15.16 | Cyp11a1 | 9578606, 3024157
HMR_7935 | cholesterol + H+ + NADPH + 2 O2 => 2 H2O + isocaproic-aldehyde + NADP+ + pregnenolone | mitochondria | 1.14.15.6 | Cyp11a1 | -
HMR_1943 | H+ + NADPH + O2 + pregnenolone => 7alpha-hydroxypregnenolone + H2O + NADP+ | cytosol | 1.14.13.100 | Cyp7b1 | -
Steroid, Hydrogen-Donor:Oxygen Oxidoreductase (17-Alpha-Hydroxylating) | 21-deoxycortisol + H2O + NADP+ => 11beta-hydroxyprogesterone + H+ + NADPH + O2 | cytosol | 1.14.99.9 | Cyp17a1 | -
Transferred to 1.3.1.30 And 1.3.1.22 | 5alpha-pregnane-3,20-dione + NADP+ <=> H+ + NADPH + progesterone | cytosol | 1.3.1.30 | Srd5a3 or Srd5a2 or Srd5a1 | -
HMR_4766 | bilirubin + 2 UDP-glucuronate => bilirubin-bisglucuronoside + 2 UDP | endoplasmic reticulum | 2.4.1.17 | LOC101713955 or ENSHGLG00000002754 | 10575553, 12920162, 16399341
HMR_6793 | iodine + tyrosine => 3-iodo-L-tyrosine + H+ + hydroiodic acid | cytosol | 1.11.1.8 | Tpo | -
HMR_6794 | 3-iodo-L-tyrosine + iodine => 3,5-diiodo-L-tyrosine + H+ + hydroiodic acid | cytosol | 1.11.1.8 | Tpo | -
HMR_6795 | 2 3,5-diiodo-L-tyrosine + H2O2 => dehydroalanine + 2 H2O + thyroxine | cytosol | 1.11.1.8 | Tpo | -
HMR_6796 | 3,5-diiodo-L-tyrosine + 3-iodo-L-tyrosine + H2O2 => dehydroalanine + 2 H2O + triiodothyronine | cytosol | 1.11.1.8 | Tpo | -
HMR_7937 | H+ + NADPH + O2 + progesterone => 17alpha-hydroxyprogesterone + H2O + NADP+ | endoplasmic reticulum | 1.14.99.9 | Cyp17a1 | -
HMR_7938 | 17alpha-hydroxyprogesterone + H+ + NADPH + 0.5 O2 => 4-androstene-3,17-dione + acetaldehyde + H2O + NADP+ | endoplasmic reticulum | 1.14.99.9 | Cyp17a1 | -
HMR_7940 | 4-androstene-3,17-dione + NADPH + 2 O2 => estrone + formate + 2 H2O + NADP+ | endoplasmic reticulum | - | ENSHGLG00000000177 or Cyp2u1 or Cyp4x1 or ENSHGLG00000002623 or ENSHGLG00000003483 or LOC101719021 or LOC101724763 or Cyp2s1 or LOC101719368 or ENSHGLG00000006876 or LOC101699762 or LOC101712634 or LOC101725929 or LOC101700489 or LOC101722406 or LOC101726538 or ENSHGLG00000012621 or LOC101708592 or Cyp1b1 or Cyp2e1 or ENSHGLG00000017416 or LOC101724171 or LOC101722985 | -
HMR_7968 | estrone + H+ + NADH => estradiol-17beta + NAD+ | endoplasmic reticulum | 1.1.1.62, 1.1.1.64 | Hsd17b7 or Hsd17b11 or Hsd17b1 or Hsd17b12 or LOC101699287 or Hsd17b2 or Hsd17b8 | -
HMR_7648 | estradiol-17beta + UDP-glucuronate => estradiol-17beta 3-glucuronide + UDP | endoplasmic reticulum | 2.4.1.17 | LOC101713955 or ENSHGLG00000002754 | -
ESTRr | estradiol-17beta + H+ + NADPH + O2 => estriol + H2O + NADP+ | endoplasmic reticulum | - | - | -
17Beta-Estradiol 17-Dehydrogenase | estrone [endoplasmic reticulum] + H+ [cytosol] + NADPH [endoplasmic reticulum] => estradiol-17beta [endoplasmic reticulum] + NADP+ [endoplasmic reticulum] | several | 1.1.1.62, 1.1.1.64 | Hsd17b7 or Hsd17b11 or Hsd17b1 or Hsd17b12 or LOC101699287 or Hsd17b2 or Hsd17b8 | 19027824
Testicular 17-Beta-Hydroxysteroid Dehydrogenase | estrone + H+ + NADPH => estradiol-17beta + NADP+ | endoplasmic reticulum | 1.1.1.62 | Hsd17b7 | 12732193
HMR_7955 | 4-androstene-3,17-dione + H+ + NADH => NAD+ + testosterone | endoplasmic reticulum | 1.1.1.239 | LOC101699287 or Hsd17b2 or Hsd17b8 | -
HMR_7941 | NADPH + 2 O2 + testosterone => estradiol-17beta + formate + 2 H2O + NADP+ | endoplasmic reticulum | - | ENSHGLG00000000177 or Cyp2u1 or Cyp4x1 or ENSHGLG00000002623 or ENSHGLG00000003483 or LOC101719021 or LOC101724763 or Cyp2s1 or LOC101719368 or ENSHGLG00000006876 or LOC101699762 or LOC101712634 or LOC101725929 or LOC101700489 or LOC101722406 or LOC101726538 or ENSHGLG00000012621 or LOC101708592 or Cyp1b1 or Cyp2e1 or ENSHGLG00000017416 or LOC101724171 or LOC101722985 | -
HMR_7957 | H+ + NADPH + O2 + testosterone => 19-hydroxytestosterone + H2O + NADP+ | endoplasmic reticulum | 1.14.14.1 | ENSHGLG00000000177 or Cyp2u1 or Cyp4x1 or ENSHGLG00000002623 or ENSHGLG00000003483 or LOC101719021 or LOC101724763 or Cyp2s1 or LOC101719368 or ENSHGLG00000006876 or LOC101699762 or LOC101712634 or LOC101725929 or LOC101700489 or LOC101722406 or LOC101726538 or ENSHGLG00000012621 or LOC101708592 or Cyp1b1 or Cyp2e1 or ENSHGLG00000017416 or LOC101724171 or LOC101722985 | -
HMR_7958 | H+ + NADPH + O2 + testosterone => 6beta-hydroxytestosterone + H2O + NADP+ | endoplasmic reticulum | 1.14.14.1 | ENSHGLG00000000177 or LOC101699762 or LOC101700489 | -
HMR_7942 | cortisone + H+ + NADPH <=> cortisol + NADP+ | endoplasmic reticulum | 1.1.1.146 | Hsd11b1 | -
HMR_7943 | cortisone + H+ + NADH <=> cortisol + NAD+ | endoplasmic reticulum | 1.1.1.- | Hsd11b2 | -
RE2768 | cortisol + H+ + NADPH => 11beta-hydroxyandrost-4-ene-3,17-dione + acetaldehyde + H2O + NADP+ | endoplasmic reticulum | 2.3.1.65 | Cyp17a1 | 10049998
HMR_7945 | estrone 3-sulfate + H2O => estrone + H+ + sulfate | endoplasmic reticulum | 3.1.6.2 | Sts | -
Steryl-Sulfatase | H2O + 17alpha-hydroxypregnenolone sulfate <=> 17alpha-hydroxypregnenolone + H+ + sulfate | endoplasmic reticulum | 3.1.6.2 | Sts | 10049998, 1606923
HMR_7936 | 17alpha-hydroxypregnenolone + H+ + NADPH + 0.5 O2 => acetaldehyde + dehydroepiandrosterone + H2O + NADP+ | endoplasmic reticulum | 1.14.99.9 | Cyp17a1 | -
HMR_7948 | H2O + pregnenolone sulfate => H+ + pregnenolone + sulfate | endoplasmic reticulum | 3.1.6.2 | Sts | -
HMR_7950 | cholesterol-sulfate + H2O => cholesterol + H+ + sulfate | endoplasmic reticulum | 3.1.6.2 | Sts | -
HMR_7952 | dehydroepiandrosterone sulfate + H2O => dehydroepiandrosterone + H+ + sulfate | endoplasmic reticulum | 3.1.6.2 | Sts | -
HMR_7970 | androsterone + H+ + NADPH + 1.5 O2 => 16alpha-hydroxydehydroepiandrosterone + 2 H2O + NADP+ | endoplasmic reticulum | 1.1.1.270 | Hsd17b7 | -
HMR_7974 | 5-alpha-dihydrotestosterone + PAPS => 5alpha-dihydrotestosterone-sulfate + H+ + PAP | cytosol | 2.8.2.14 | LOC101704668 or LOC101704327 | -
HMR_7978 | PAPS + testosterone => H+ + PAP + testosterone sulfate | cytosol | 2.8.2.14 | LOC101704668 or LOC101704327 | -
RE1096 | NADPH + O2 + 17alpha-hydroxyprogesterone => acetate + H2O + NADP+ + 4-androstene-3,17-dione | mitochondria | 2.4.1.17 | Cyp17a1 | 10049998, 7578007
Steryl-Sulfatase | H2O + 17alpha-hydroxypregnenolone sulfate <=> H+ + sulfate + 17alpha-hydroxypregnenolone | Golgi apparatus | 3.1.6.2 | Sts | 10049998, 1606923
Steryl-Sulfatase | H2O + cholesterol-sulfate <=> cholesterol + H+ + sulfate | Golgi apparatus | 3.1.6.2 | Sts | 10049998, 1606923
Steryl-Sulfatase | H2O + pregnenolone sulfate <=> H+ + sulfate + pregnenolone | Golgi apparatus | 3.1.6.2 | Sts | 10049998, 1606923
Steryl-Sulfatase | H2O + 17alpha-hydroxypregnenolone sulfate <=> H+ + sulfate + 17alpha-hydroxypregnenolone | lysosome | 3.1.6.2 | Sts | 10049998, 1606923
Steryl-Sulfatase | H2O + cholesterol-sulfate <=> cholesterol + H+ + sulfate | lysosome | 3.1.6.2 | Sts | 10049998, 1606923
Steryl-Sulfatase | H2O + pregnenolone sulfate <=> H+ + sulfate + pregnenolone | lysosome | 3.1.6.2 | Sts | 10049998, 1606923
RE1134 | NADPH + O2 + 17alpha-hydroxypregnenolone => acetate + H2O + NADP+ + dehydroepiandrosterone | mitochondria | 2.4.1.17 | Cyp17a1 | 10049998, 7578007
Hydroxylation of Androst-4-Ene-3, 17-Dione | 4-androstene-3,17-dione + H+ + NADPH + O2 => H2O + NADP+ + 19-Hydroxyandrost-4-Ene-3,17-Dione | cytosol | 1.14.14.1 | LOC101724763 or LOC101722406 or ENSHGLG00000017416 or LOC101724171 or LOC101722985 | 21962087
ESTR2r | 16alpha-hydroxyestrone + H+ + NADH => estriol + NAD+ | endoplasmic reticulum | 6.2.1.2 | - | -

Subsystem: Steroid metabolism